One subsystem of Path2Models BMID000000141064, a genome-scale metabolic model of Pectobacterium wasabiae (strain WPP163): 4 reactions and 2 genes.
The model assigns no subsystems; reactions are grouped by the KEGG pathway of their KEGG reaction, so a group may be only a fragment of its pathway. Arrows are two-way because the pipeline did not curate directions.

1. Donor:hydrogen-peroxide oxidoreductase, EC 1.11.1.21, 1.11.1.7
   4-hydroxycinnamyl alcohol <-> p-hydroxyphenyl lignin  (intracellular)
   Genes: Pecwa_2689
   KEGG R04007

2. Donor:hydrogen-peroxide oxidoreductase, EC 1.11.1.21, 1.11.1.7
   coniferol <-> guaiacyl lignin  (intracellular)
   Genes: Pecwa_2689
   KEGG R02596

3. Donor:hydrogen-peroxide oxidoreductase, EC 1.11.1.21, 1.11.1.7
   sinapyl alcohol <-> syringal lignin  (intracellular)
   Genes: Pecwa_2689
   KEGG R03919

4. beta-D-Glucosyl-2-coumarinate glucohydrolase, EC 3.2.1.21
   H2O + cis-beta-D-glucosyl-2-hydroxycinnamate <-> cis-2-coumarate + D-glucopyranose  (intracellular)
   Genes: Pecwa_2915
   KEGG R04998

Subsystem: Phenylpropanoid biosynthesis